Pathway: Pyruvate metabolism - Mycoplasmopsis verecunda
KEGG pathway mver00620
Organism: Mycoplasmopsis verecunda (Prokaryotes > Bacteria > Mycoplasmatota > Mycoplasmopsis)
Derived from the reference map by orthology, which does not show that the pathway is active here.
Class: Metabolism > Carbohydrate metabolism

[Reactions]
- Acetyl phosphate <=> Acetate. ATP + Acetate <=> ADP + Acetyl phosphate (R00315, EC 2.7.2.1). Catalysed by acetate kinase: SAM46_00460.
- Phosphoenolpyruvate => Pyruvate. ATP + Pyruvate <=> ADP + Phosphoenolpyruvate (R00200, EC 2.7.1.40). Catalysed by pyruvate kinase: pyk (SAM46_00480).
- (R)-Lactate <=> Pyruvate. (R)-Lactate + NAD+ <=> Pyruvate + NADH + H+ (R00704, EC 1.1.1.28). Catalysed by D-lactate dehydrogenase: SAM46_03425.
- Phosphoenolpyruvate => Pyruvate. Nucleoside triphosphate + Pyruvate <=> NDP + Phosphoenolpyruvate (R02320, EC 2.7.1.40). Catalysed by pyruvate kinase: pyk.
- Acetaldehyde <=> Acetate. Acetaldehyde + NAD+ + H2O <=> Acetate + NADH + H+ (R00710, EC 1.2.1.3). Catalysed by aldehyde dehydrogenase (NAD+): SAM46_00200.
